# Base excision repair - Fructilactobacillus sanfranciscensis
KEGG pathway lsn03410
Organism: Fructilactobacillus sanfranciscensis (Prokaryotes > Bacteria > Bacilli > Fructilactobacillus)
Genes are placed on KEGG's reference pathway by orthology. The organism may not use every step.
Class: Genetic Information Processing > Replication and repair

Base excision repair (BER) is the predominant DNA damage repair pathway for the processing of small base lesions, derived from oxidation and alkylation damages. BER is normally defined as DNA repair initiated by lesion-specific DNA glycosylases and completed by either of the two sub-pathways: short-patch BER where only one nucleotide is replaced and long-patch BER where 2-13 nucleotides are replaced. Each sub-pathway of BER relies on the formation of protein complexes that assemble at the site of the DNA lesion and facilitate repair in a coordinated fashion. This process of complex formation appears to provide an increase in specificity and efficiency to the BER pathway, thereby facilitating the maintenance of genome integrity by preventing the accumulation of highly toxic repair intermediates.

## Genes
- ung (LSA_05360): Uracil-DNA glycosylase [K03648; EC 3.2.2.27]
- LSA_11720: Putative 3-methyladenine DNA glycosylase [K03652; EC 3.2.2.21]
- mutM (LSA_06130): Formamidopyrimidine-DNA glycosylase [K10563; EC 3.2.2.23, 4.2.99.18]
- LSA_05730: hypothetical protein [K01246; EC 3.2.2.20]
- exoA (LSA_05410): Exodeoxyribonuclease [K01142; EC 3.1.11.2]
- nfo (LSA_07840): putative endonuclease 4 [K01151; EC 3.1.21.2]
- polA (LSA_06120): DNA polymerase I [K02335; EC 2.7.7.7]
- LSA_09560: hypothetical protein [K07462; EC 3.1.-.-]
- ligA (LSA_10910): DNA ligase [K01972; EC 6.5.1.2]
